Methylglyoxal degradation in Symbiodinium necroappetens

Class: Secondary metabolite metabolism. Proteins placed by automatic annotation (unreviewed entries).

Sub-pathway: (R)-lactate from methylglyoxal
Step 1 of 2: lactoylglutathione lyase (EC 4.4.1.5). Genes: GLO1 (SNEC2469_LOCUS28436, A0A813AQD4)
  (R)-S-lactoylglutathione = methylglyoxal + glutathione [RHEA:19069]

Not placed at a step:
Other members. Genes: GLO1 (SNEC2469_LOCUS23094, A0A812YQX1)
